Organism: Certhia brachydactyla. Proteins placed by automatic annotation (unreviewed entries).

Member: cholesterol monooxygenase (side-chain-cleaving) (EC 1.14.15.6). Genes: Cyp11a1_1 (CERBRA_R15750, A0A7L1WHL5)
  6 reduced [adrenodoxin] + cholesterol + 3 O2 + 6 H(+) = 4-methylpentanal + pregnenolone + 6 oxidized [adrenodoxin] + 4 H2O [RHEA:35739]

Pathway: C21-steroid hormone metabolism (lipid metabolism) in Certhia brachydactyla.
